One subsystem of EMBL GEMs Acinetobacter bohemicus ANC 3994, a genome-scale metabolic model of Acinetobacter bohemicus ANC 3994: 10 reactions and 1 gene.
The model file names no subsystems; reactions are grouped by the subsystem or pathway that their identifiers have in BiGG, VMH, KEGG or MetaCyc, so a group may be only a fragment of its pathway.

1. 3 Hydroxyacyl ACPCoA Transacylase
   (R)-3-Hydroxydecanoyl-[acyl-carrier protein] + CoA <-> Acyl carrier protein + (R)-Hydroxydecanoyl-CoA  (cytosol)

2. 3 Hydroxyacyl ACPCoA Transacylase
   (R)-3-Hydroxydodecanoyl-[acyl-carrier protein] + CoA <-> Acyl carrier protein + (R)-3-Hydroxydodecanoyl-CoA  (cytosol)

3. 3 Hydroxyacyl ACPCoA Transacylase
   (R)-3-Hydroxytetradecanoyl-[acyl-carrier protein] + CoA <-> Acyl carrier protein + (R)-3-hydroxytetradecanoyl-coa  (cytosol)

4. 3 Hydroxyacyl ACPCoA Transacylase
   (R)-3-Hydroxyhexanoyl-[acyl-carrier protein] + CoA <-> Acyl carrier protein + (R)-Hydroxyhexanoyl-CoA  (cytosol)

5. 3 Hydroxyacyl ACPCoA Transacylase
   (R)-3-Hydroxyoctanoyl-[acyl-carrier protein] + CoA <-> Acyl carrier protein + (R)-Hydroxyoctanoyl-CoA  (cytosol)

6. 3R  3 Hydroxyacyl CoANADP oxidoreductase, EC 1.1.1.36
   3-Oxooctanoyl-CoA + H+ + NADPH <-> NADP+ + (R)-Hydroxyoctanoyl-CoA  (cytosol)
   Genes: WP_004651012.1

7. 3R  3 Hydroxyacyl CoANADP oxidoreductase, EC 1.1.1.36
   3-Oxohexanoyl-CoA + H+ + NADPH <-> NADP+ + (R)-Hydroxyhexanoyl-CoA  (cytosol)
   Genes: WP_004651012.1

8. 3R  3 Hydroxyacyl CoANADP oxidoreductase, EC 1.1.1.36
   3-Oxotetradecanoyl-CoA + H+ + NADPH <-> NADP+ + (R)-3-hydroxytetradecanoyl-coa  (cytosol)
   Genes: WP_004651012.1

9. R  Hydroxyacyl CoANADP oxidoreductase
   3-Oxododecanoyl-CoA + H+ + NADPH <-> NADP+ + (R)-3-Hydroxydodecanoyl-CoA  (cytosol)
   Genes: WP_004651012.1

10. 3R  3 Hydroxyacyl CoANADP oxidoreductase, EC 1.1.1.36
   3-Oxodecanoyl-CoA + H+ + NADPH <-> NADP+ + (R)-Hydroxydecanoyl-CoA  (cytosol)
   Genes: WP_004651012.1

Subsystem: PHAs Metabolism